Organism: Triticum turgidum
Source: MapMan bin assignment (PLAZA 5.0)

Genes assigned to this bin (14):
TRITD1Av1G175810, TRITD1Bv1G017030, TRITD1Bv1G017100, TRITD1Bv1G156000, TRITD1Bv1G187830, TRITD2Av1G081580, TRITD2Bv1G203970, TRITD3Bv1G250710, TRITD4Bv1G144070, TRITD5Bv1G253170, TRITD6Bv1G076640, TRITD6Bv1G107950, TRITD7Av1G028380, TRITD7Bv1G017490

MapMan bin: Cellular respiration > oxidative phosphorylation > ATP synthase complex > membrane MF0 subcomplex > subunit a
Identifier: 2.4.6.1.1
Parent bin: Cellular respiration > oxidative phosphorylation > ATP synthase complex > membrane MF0 subcomplex
